Organism: Staphylococcus pseudintermedius. Proteins placed by automatic annotation (unreviewed entries).

Member: 6-carboxytetrahydropterin synthase (EC 4.1.2.50). Genes: EGV54_08890 (A0A317ZAJ8), queD (EGV54_09575, A0A8F1NFY5)
  7,8-dihydroneopterin 3'-triphosphate + H2O = 6-carboxy-5,6,7,8-tetrahydropterin + triphosphate + acetaldehyde + 2 H(+) [RHEA:27966]
Member: 7-carboxy-7-deazaguanine synthase (EC 4.3.99.3). Genes: queE (EGV54_09570, A0A166S3F5)
  6-carboxy-5,6,7,8-tetrahydropterin + H(+) = 7-carboxy-7-carbaguanine + NH4(+) [RHEA:27974]
Member: 7-cyano-7-deazaguanine synthase (EC 6.3.4.20). Genes: queC (EGV54_09580, A0A2A4EKF3)
  7-carboxy-7-carbaguanine + NH4(+) + 2 ATP = 7-cyano-7-carbaguanine + 2 AMP + 2 diphosphate + 2 H(+) [RHEA:27982]

Pathway: 7-cyano-7-deazaguanine biosynthesis (purine metabolism) in Staphylococcus pseudintermedius.
